Organism: Enterocloster clostridioformis. Proteins placed by automatic annotation (unreviewed entries).

Member: phosphatidylglycerol--prolipoprotein diacylglyceryl transferase (EC 2.5.1.145). Genes: lgt (NCTC11224_01572, A0A174GHG8)
  L-cysteinyl-[prolipoprotein] + a 1,2-diacyl-sn-glycero-3-phospho-(1'-sn-glycerol) = an S-1,2-diacyl-sn-glyceryl-L-cysteinyl-[prolipoprotein] + sn-glycerol 1-phosphate + H(+) [RHEA:56712]

Pathway: lipoprotein biosynthesis (diacylglyceryl transfer) (protein modification) in Enterocloster clostridioformis.
